Fructose and mannose metabolism - Sulfurisphaera ohwakuensis
KEGG pathway soh00051
Organism: Sulfurisphaera ohwakuensis (Prokaryotes > Archaea > Thermoproteota > Sulfurisphaera)
Genes are placed on KEGG's reference pathway by orthology. The organism may not use every step.
Class: Metabolism > Carbohydrate metabolism

GDP-Man biosynthesis, Fru-6P => GDP-Man (module M01000, complete in this genome):
1) D-Fructose 6-phosphate <=> D-Mannose 6-phosphate. D-Mannose 6-phosphate <=> D-Fructose 6-phosphate (R00772, EC 5.3.1.8). Catalysed by glucose/mannose-6-phosphate isomerase: D1869_12345.
2) D-Mannose 6-phosphate <=> D-Mannose 1-phosphate (R01818, EC 5.4.2.8). Catalysed by phosphomannomutase / phosphoglucomutase: glmM (D1869_00715).
3) D-Mannose 1-phosphate => GDP-mannose. GTP + D-Mannose 1-phosphate <=> Diphosphate + GDP-mannose (R00885, EC 2.7.7.13). Catalysed by mannose-1-phosphate guanylyltransferase: D1869_12565.

Further reactions:
D-Fructose 1,6-bisphosphate => D-Fructose 6-phosphate. D-Fructose 1,6-bisphosphate + H2O <=> D-Fructose 6-phosphate + Orthophosphate (R00762, EC 3.1.3.11). Catalysed by fructose 1,6-bisphosphate aldolase/phosphatase: D1869_01185.
D-Fructose 1,6-bisphosphate <=> D-Glyceraldehyde 3-phosphate. D-Fructose 1,6-bisphosphate <=> Glycerone phosphate + D-Glyceraldehyde 3-phosphate (R01068, EC 4.1.2.13). Catalysed by fructose 1,6-bisphosphate aldolase/phosphatase: D1869_01185; fructose-bisphosphate aldolase, class I: D1869_12880.
D-Glyceraldehyde 3-phosphate <=> Glycerone phosphate (R01015, EC 5.3.1.1). Catalysed by triosephosphate isomerase (TIM): tpiA (D1869_11145).
D-Fructose 1-phosphate <=> Glycerone phosphate + D-Glyceraldehyde (R02568, EC 4.1.2.13). Catalysed by fructose 1,6-bisphosphate aldolase/phosphatase: D1869_01185; fructose-bisphosphate aldolase, class I: D1869_12880.
D-Sorbitol <=> D-Fructose. D-Sorbitol + NAD+ <=> D-Fructose + NADH + H+ (R00875, EC 1.1.1.14). Catalysed by L-iditol 2-dehydrogenase: D1869_12840.
L-Fuculose 1-phosphate => (S)-Lactaldehyde + Glycerone phosphate. L-Fuculose 1-phosphate <=> Glycerone phosphate + (S)-Lactaldehyde (R02262, EC 4.1.2.17). Catalysed by L-fuculose-phosphate aldolase: D1869_05660.

Modules complete in this genome:
GDP-Man biosynthesis, Fru-6P => GDP-Man (M01000)
